Organism: Panicum hallii
Source: MapMan bin assignment (PLAZA 5.0)

Genes assigned to this bin (1):
- Pahal.2G345400

MapMan bin: Photosynthesis > calvin cycle > triosephosphate isomerase
Identifier: 1.2.4
Parent bin: Photosynthesis > calvin cycle
